Organism: Camellia sinensis
Source: TeaCyc enzyme list, placed on PMN pathways by enzyme name (computationally predicted pathway/genome database)

Reactions in order:
1. 2 siderophore-bound Fe(III) + NADH => 2 siderophore-bound Fe(II) + NAD+ + H+ (EC 1.16.1.7)
   enzyme: Ferric-chelate reductase (NADH), encoded by CSS0042305, CSS0021656, CSS0000374, CSS0001221, CSS0006890, CSS0010898, CSS0045660, CSS0014413, CSS0014734, CSS0036666
2. a siderophore-bound Fe(II) + H+ => a siderophore + Fe2+ (spontaneous)
3. 2 Fe2+ [out] => 2 Fe2+ [in] (location: extracellular space to cytosol)
   enzyme: iron regulated transporter, encoded by CSS0010883, CSS0036144

Genes (12): CSS0042305, CSS0021656, CSS0000374, CSS0001221, CSS0006890, CSS0010898, CSS0045660, CSS0014413, CSS0014734, CSS0036666, CSS0010883, CSS0036144

Pathway name: iron reduction and absorption

Identifier: PWY-5934
Synonyms: Fe(III)-reduction; Fe(II) transport; Fe(III)-chelation and Fe(II) transport; strategy I iron uptake
Pathway class: Iron Metabolism
Evidence in the reference record: experimental
References: PMID 10067892, 11389759, 12084823

Summary (from the reference record of this pathway):
Iron deficiency effects all aspects of plant development especially photosynthesis, respiration, and growth processes. Though abundant in soil iron is frequently in an insoluble form and consequently plants have evolved several tightly regulated strategies to absorb this vital micronutrient. Chelation of Fe3+ by secreted molecules from the plant roots is one such strategy [PMID 17449639]. Under low Fe conditions an iron chelate reductase is induced wich reduce the Fe3+ to Fe2+. This is then taken into the plant by Fe-regulated transporters in the roots, this mechanism is wide spread in non graminaceous plants.
